Pathway: Shigellosis - Rouxiella badensis subsp. acadiensis
KEGG pathway rbad05131
Organism: Rouxiella badensis subsp. acadiensis (Prokaryotes > Bacteria > Enterobacteria > Rouxiella)
Derived from the reference map by orthology, which does not show that the pathway is active here.
Class: Human Diseases > Infectious disease: bacterial

[Interactions and regulation (reference wiring, genes placed by orthology)]
H2866_19305 [ipgD] activates 1-Phosphatidyl-1D-myo-inositol 5-phosphate.

[Genes]
sctF (H2866_16615): type III secretion system needle filament subunit SctF [K03221]
ssaG (H2866_20715): type III secretion system needle protein SsaG [K03221]
H2866_19305: inositol phosphatase [K13085; EC 3.1.3.78]
sctE (H2866_16690): type III secretion system translocon subunit SctE [K13285]
H2866_16700: IpaD/SipD/SspD family type III secretion system needle tip protein [K13287]
sctI (H2866_16610): type III secretion system inner rod subunit SctI [K22487]
